One subsystem of AGORA2 Kingella denitrificans ATCC 33394, a genome-scale metabolic model of Kingella denitrificans ATCC 33394, version 2.01: 9 reactions and 6 genes.
Reactions are grouped by the subsystem they have in other AGORA2 strains.

reaction | equation | compartment | EC | gene rule | PMID
NAD Kinase | ATP + NAD+ → ADP + H+ + NADP+ | cytoplasm | 2.7.1.23 | HMPREF9098_RS05340 | -
NAD kinase (dTTP) | dTTP + NAD+ → dTDP + H+ + NADP+ | cytoplasm | 2.7.1.23 | HMPREF9098_RS05340 | -
Purine-Nucleoside Phosphorylase | phosphate + N-Ribosylnicotinamide ⇌ H+ + Nicotinamide + alpha-D-Ribose 1-phosphate | cytoplasm | 2.4.2.-, 2.4.2.1 | HMPREF9098_RS00440 | -
nicotinamidase | H2O + Nicotinamide → Nicotinate + Ammonium | cytoplasm | 3.5.1.19 | HMPREF9098_RS05255 | -
NAPRTase | H+ + Nicotinate + 5-Phospho-alpha-D-ribose 1-diphosphate → Nicotinate D-ribonucleotide + Diphosphate | cytoplasm | 2.4.2.11 | HMPREF9098_RS03025 | -
Nicotinate-Nucleotide Adenylyltransferase | ATP + H+ + Nicotinate D-ribonucleotide → Deamino-NAD+ + Diphosphate | cytoplasm | 2.7.7.1, 2.7.7.18 | HMPREF9098_RS04480 | -
NAD synthase (nh3) | ATP + Deamino-NAD+ + Ammonium → AMP + H+ + NAD+ + Diphosphate | cytoplasm | 6.3.1.5, 6.3.5.1 | HMPREF9098_RS06015 | -
Nicotinate-nucleotide dimethylbenzimidazole phosphoribosyltransferase | 5,6-Dimethylbenzimidazole + Nicotinate D-ribonucleotide → N1-(5-Phospho-alpha-D-ribosyl)-5,6-dimethylbenzimidazole + H+ + Nicotinate | cytoplasm | 2.4.2.21 | - | -
nucleotide phosphatase | H+ + Nicotinate + alpha-D-Ribose 1-phosphate ⇌ Nicotinate D-ribonucleoside + phosphate | cytoplasm | 2.4.2.1 | HMPREF9098_RS00440 | -

Subsystem: NAD metabolism